Organism: Beta vulgaris
Source: MapMan bin assignment (PLAZA 5.0)

Genes assigned to this bin (1):
- EL10Ac2g04636

MapMan bin: Protein modification > glycosylation > N-linked glycosylation > complex N-glycan maturation > class-II alpha-mannosidase II
Identifier: 18.1.1.6.4
Parent bin: Protein modification > glycosylation > N-linked glycosylation > complex N-glycan maturation
